# Protein biosynthesis > organelle machinery > mitochondrial ribosome biogenesis > small ribosomal subunit proteome > component uS12m

Organism: Beta vulgaris subsp. vulgaris
Source: MapMan bin assignment (MapMan store resource 534)

Genes assigned to this bin (1):
- rps12

Identifier: 17.6.1.3.11
Parent bin: Protein biosynthesis > organelle machinery > mitochondrial ribosome biogenesis > small ribosomal subunit proteome
